Methionine Metabolism in Pedobacter agri PB92
Subsystem of EMBL GEMs Pedobacter agri PB92, a genome-scale metabolic model of Pedobacter agri PB92. It holds 18 reactions and 13 genes.
The model file names no subsystems; reactions are grouped by the subsystem or pathway that their identifiers have in BiGG, VMH, KEGG or MetaCyc, so a group may be only a fragment of its pathway.

- S-Adenosyl-L-homocysteine + H2O <-> Adenosine + L-Homocysteine in the cytosol. Adenosylhomocysteinase (EC 3.3.1.1), encoded by ahcY [WP_010599929_1].
- L-Homocysteine + L-Serine -> L-Cystathionine + H2O in the cytosol. Cystathionine beta synthase (EC 4.2.1.22), encoded by WP_010603281.1.
- L-Cystathionine + H2O -> 2-Oxobutanoate + L-Cysteine + Ammonium in the cytosol. Cystathionine g lyase (EC 4.4.1.1), encoded by OQZ29_RS16015 [WP_010602973_1].
- L-Cysteine + O Acetyl L homoserine -> Acetate + L-Cystathionine + H+ in the cytosol. Metb1 (EC 2.5.1.48), encoded by OQZ29_RS16015 [WP_010602973_1].
- L-Cysteine + O-Succinyl-L-homoserine -> L-Cystathionine + H+ + Succinate in the cytosol. O-succinylhomoserine lyase (L-cysteine) (EC 2.5.1.48), encoded by OQZ29_RS16015 [WP_010602973_1] or (OQZ29_RS18190 [WP_010599146_1] and OQZ29_RS16015 [WP_010602973_1]).
- 5-Methyltetrahydrofolate + L-Homocysteine -> H+ + L-Methionine + 5,6,7,8-Tetrahydrofolate in the cytosol. Methionine synthase (EC 2.1.1.13), encoded by metH [WP_010599018_1] or metE [WP_010599368_1].
- ATP + H2O + L-Methionine -> S-Adenosyl-L-methionine + Phosphate + Diphosphate in the cytosol. Methionine adenosyltransferase (EC 2.5.1.6), encoded by metK [WP_010602101_1].
- H2O + L-Methionine -> 2-Oxobutanoate + Ammonium + Methanethiol in the cytosol. Methionine g lyase (EC 4.4.1.11), encoded by OQZ29_RS18190 [WP_010599146_1].
- Hydrogen peroxide + L-Methionine -> H2O + L-Methionine Sulfoxide in the cytosol. Methionine oxidation (spontaneous), spontaneous (no gene).
- L-Methionine Sulfoxide + Reduced thioredoxin -> H2O + L-Methionine + Oxidized thioredoxin in the cytosol. L-methionine-S-oxide reductase (EC 1.8.4.14), encoded by WP_010601295.1 or msrA [WP_010601482_1] or WP_010603249.1.
- Hydrogen peroxide + L-Methionine -> H2O + L-methionine-R-sulfoxide in the cytosol. Methionine oxidation 2 (spontaneous), spontaneous (no gene).
- L-methionine-R-sulfoxide + Reduced thioredoxin -> H2O + L-Methionine + Oxidized thioredoxin in the cytosol. L-methionine-R-sulfoxide reductase (EC 1.8.4.14), encoded by WP_010603249.1 or WP_083837935.1.
- 5-Methyltetrahydrofolate + L-Homocysteine -> L-Methionine + 5,6,7,8-Tetrahydrofolate in the cytosol. METS (EC 2.1.1.13), encoded by metH [WP_010599018_1] or metE [WP_010599368_1].
- Acetyl-CoA + L-Homoserine <-> Coenzyme A + O Acetyl L homoserine in the cytosol. Homoserine O trans acetylase (EC 2.3.1.31), encoded by OQZ29_RS11240 [WP_010600275_1].
- Hydrogen sulfide + O Acetyl L homoserine -> Acetate + H+ + L-Homocysteine in the cytosol. O acetylhomoserine  thiol  lyase (EC 2.5.1.49), encoded by OQZ29_RS11245 [WP_010600276_1] or OQZ29_RS16015 [WP_010602973_1].
- L-Homoserine + Succinyl-CoA -> Coenzyme A + O-Succinyl-L-homoserine in the cytosol. Homoserine O-succinyltransferase (EC 2.3.1.46), no gene assigned.
- Hydrogen sulfide + O-Succinyl-L-homoserine -> H+ + L-Homocysteine + Succinate in the cytosol. O-succinylhomoserine lyase (H2S) (EC 2.5.1.48), encoded by OQZ29_RS16015 [WP_010602973_1].
- H2O + O-Succinyl-L-homoserine -> 2-Oxobutanoate + H+ + Ammonium + Succinate in the cytosol. O succinylhomoserine lyase  elimination   reversible (EC 4.2.99.9), encoded by OQZ29_RS16015 [WP_010602973_1] or (OQZ29_RS18190 [WP_010599146_1] and OQZ29_RS16015 [WP_010602973_1]).

Genes: ahcY, OQZ29_RS11245, OQZ29_RS16015, WP_010603281.1, OQZ29_RS11240, metK, OQZ29_RS18190, metH, metE, WP_010601295.1, msrA, WP_010603249.1, WP_083837935.1